Histidine biosynthesis in Cyclonatronum proteinivorum Omega

Genome GCF_003353065.1 (Other_Bacteria); 11 of 11 orthologous groups present.

- PrsA, Phosphoribosylpyrophosphate synthetase (COG0462; EC 2.7.6.1): CYPRO_RS13795 (WP_114985168.1, 309 aa)
  D-ribose 5-phosphate + ATP = 5-phospho-alpha-D-ribose 1-diphosphate + AMP + H(+)
- HisG, ATP phosphoribosyltransferase (COG0040; EC 2.4.2.17): CYPRO_RS11725 (WP_114984789.1, 289 aa)
  1-(5-phospho-beta-D-ribosyl)-ATP + diphosphate = 5-phospho-alpha-D-ribose 1-diphosphate + ATP
- HisI2, Phosphoribosyl-ATP pyrophosphohydrolase (COG0140; EC 3.6.1.31): CYPRO_RS08635 (WP_114984234.1, 208 aa)
  1-(5-phospho-beta-D-ribosyl)-ATP + H2O = 1-(5-phospho-beta-D-ribosyl)-5'-AMP + diphosphate + H(+)
- HisI1, Phosphoribosyl-AMP cyclohydrolase (COG0139; EC 3.5.4.19): CYPRO_RS08635 (WP_114984234.1, 208 aa)
  1-(5-phospho-beta-D-ribosyl)-5'-AMP + H2O = 1-(5-phospho-beta-D-ribosyl)-5-[(5-phospho-beta-D-ribosylamino)methylideneamino]imidazole-4-carboxamide
- HisA, Phosphoribosylformimino-5-aminoimidazole carboxamide ribonucleotide (ProFAR) isomerase (COG0106; EC 5.3.1.16): CYPRO_RS11700 (WP_114984784.1, 232 aa)
  1-(5-phospho-beta-D-ribosyl)-5-[(5-phospho-beta-D-ribosylamino)methylideneamino]imidazole-4-carboxamide = 5-[(5-phospho-1-deoxy-D-ribulos-1-ylimino)methylamino]-1-(5-phospho-beta-D-ribosyl)imidazole-4-carboxamide
- HisF, Imidazole glycerol-phosphate, synthase subunit (COG0107; EC 4.3.2.10): CYPRO_RS08640 (WP_114984235.1, 257 aa)
  5-[(5-phospho-1-deoxy-D-ribulos-1-ylimino)methylamino]-1-(5-phospho-beta-D-ribosyl)imidazole-4-carboxamide + L-glutamine = D-erythro-1-(imidazol-4-yl)glycerol 3-phosphate + 5-amino-1-(5-phospho-beta-D-ribosyl)imidazole-4-carboxamide + L-glutamate + H(+)
- HisH, Imidazole glycerol-phosphate synthase, glutamine amidotransferase subunit (COG0118; EC 4.3.2.10): CYPRO_RS11705 (WP_114984785.1, 199 aa)
  5-[(5-phospho-1-deoxy-D-ribulos-1-ylimino)methylamino]-1-(5-phospho-beta-D-ribosyl)imidazole-4-carboxamide + L-glutamine = D-erythro-1-(imidazol-4-yl)glycerol 3-phosphate + 5-amino-1-(5-phospho-beta-D-ribosyl)imidazole-4-carboxamide + L-glutamate + H(+)
- HisB2, Imidazole glycerol-phosphate dehydratase (COG0131; EC 4.2.1.19): CYPRO_RS11710 (WP_114984786.1, 296 aa)
  D-erythro-1-(imidazol-4-yl)glycerol 3-phosphate = 3-(imidazol-4-yl)-2-oxopropyl phosphate + H2O
- HisB1/GmhB, Histidinol phosphatase, HAD superfamily (COG0241; EC 3.1.3.15): CYPRO_RS01190 (WP_114982775.1, 194 aa)
  L-histidinol phosphate + H2O = L-histidinol + phosphate
- HIS2, Histidinol phosphatase, PHP family (COG1387; EC 3.1.3.15): CYPRO_RS02790 (WP_114983177.1, 589 aa)
  L-histidinol phosphate + H2O = L-histidinol + phosphate
- HisD, Histidinol dehydrogenase (COG0141; EC 1.1.1.23): CYPRO_RS11720 (WP_114984788.1, 429 aa)
  L-histidinol + 2 NAD(+) + H2O = L-histidine + 2 NADH + 3 H(+)
